Folate Metabolism in Pseudomonas sabulinigri JCM 14963
Subsystem of EMBL GEMs Pseudomonas sabulinigri JCM 14963, a genome-scale metabolic model of Pseudomonas sabulinigri JCM 14963. It holds 8 reactions and 10 genes.
The model file names no subsystems; reactions are grouped by the subsystem or pathway that their identifiers have in BiGG, VMH, KEGG or MetaCyc, so a group may be only a fragment of its pathway.

1. Glycolaldehyde dehydrogenase, EC 1.2.1.21
   Glycolaldehyde + H2O + Nicotinamide adenine dinucleotide -> Glycolate + 2 H+ + Nicotinamide adenine dinucleotide - reduced  (cytosol)

2. 2-amino-4-hydroxy-6-hydroxymethyldihydropteridine diphosphokinase
   ATP + 2 Amino 4 hydroxy 6 hydroxymethyl 7 8 dihydropteridine -> AMP + H+ + 2 Amino 4 hydroxy 6 hydroxymethyl 7 8 dihydropteridine diphosphate  (cytosol)
   Genes: WP_092287740.1

3. Dihydropteroate synthase, EC 2.5.1.15
   4-Aminobenzoate + 2 Amino 4 hydroxy 6 hydroxymethyl 7 8 dihydropteridine diphosphate -> Dihydropteroate + Diphosphate  (cytosol)
   Genes: WP_092287697.1

4. Formyltetrahydrofolate deformylase, EC 3.5.1.10
   10-Formyltetrahydrofolate + H2O -> Formate + H+ + 5,6,7,8-Tetrahydrofolate  (cytosol)
   Genes: WP_092284851.1

5. Glycine Cleavage System, EC 2.1.2.10
   Glycine + Nicotinamide adenine dinucleotide + 5,6,7,8-Tetrahydrofolate -> CO2 + 5,10-Methylenetetrahydrofolate + Nicotinamide adenine dinucleotide - reduced + Ammonium  (cytosol)
   Genes: (WP_092283131.1 and WP_092285906.1 and WP_092285908.1 and WP_092285910.1) or (WP_092284702.1 and WP_092285906.1 and WP_092285908.1 and WP_092285910.1)

6. Methylenetetrahydrofolate dehydrogenase (NADP), EC 1.5.1.5
   5,10-Methylenetetrahydrofolate + Nicotinamide adenine dinucleotide phosphate <-> 5,10-Methenyltetrahydrofolate + Nicotinamide adenine dinucleotide phosphate - reduced  (cytosol)
   Genes: WP_092284211.1

7. Methenyltetrahydrofolate cyclohydrolase, EC 3.5.4.9
   H2O + 5,10-Methenyltetrahydrofolate <-> 10-Formyltetrahydrofolate + H+  (cytosol)
   Genes: WP_092284211.1

8. 5 10 methylenetetrahydrofolatereductase  NADPH, EC 1.5.1.20
   2 H+ + 5,10-Methylenetetrahydrofolate + Nicotinamide adenine dinucleotide phosphate - reduced -> 5-Methyltetrahydrofolate + Nicotinamide adenine dinucleotide phosphate  (cytosol)
   Genes: WP_092286029.1